1,6-anhydro-N-acetylmuramate degradation in Streptomyces subrutilus

Class: Amino-sugar metabolism. Proteins placed by automatic annotation (unreviewed entries).

Member: anhydro-N-acetylmuramic acid kinase (EC 2.7.1.170). Genes: anmK (BGK67_03665, A0A1E5PM08), anmK (CP968_00945, A0A5P2UCR2)
  1,6-anhydro-N-acetyl-beta-muramate + ATP + H2O = N-acetyl-D-muramate 6-phosphate + ADP + H(+) [RHEA:24952]
